Arginine biosynthesis - Flavonifractor plautii
KEGG pathway fpla00220
Organism: Flavonifractor plautii (Prokaryotes > Bacteria > Clostridia > Flavonifractor)
Derived from the reference map by orthology, which does not show that the pathway is active here.
Class: Metabolism > Amino acid metabolism

[Ornithine biosynthesis, glutamate => ornithine (module M00028, complete in this genome)]
1) L-Glutamate => N-Acetyl-L-glutamate. Acetyl-CoA + L-Glutamate <=> CoA + N-Acetyl-L-glutamate (R00259, EC 2.3.1.1). Catalysed by glutamate N-acetyltransferase / amino-acid N-acetyltransferase: A4U99_11035.
2) N-Acetyl-L-glutamate => N-Acetyl-L-glutamate 5-phosphate. ATP + N-Acetyl-L-glutamate <=> ADP + N-Acetyl-L-glutamate 5-phosphate (R02649, EC 2.7.2.8). Catalysed by acetylglutamate kinase: A4U99_11030.
3) N-Acetyl-L-glutamate 5-phosphate => N-Acetyl-L-glutamate 5-semialdehyde. N-Acetyl-L-glutamate 5-semialdehyde + Orthophosphate + NADP+ <=> N-Acetyl-L-glutamate 5-phosphate + NADPH + H+ (R03443, EC 1.2.1.38). Catalysed by N-acetyl-gamma-glutamyl-phosphate reductase: A4U99_11040.
4) N-Acetyl-L-glutamate 5-semialdehyde => N-Acetylornithine. N-Acetylornithine + 2-Oxoglutarate <=> N-Acetyl-L-glutamate 5-semialdehyde + L-Glutamate (R02283, EC 2.6.1.11). Catalysed by acetylornithine/N-succinyldiaminopimelate aminotransferase: A4U99_11025.
5) N-Acetylornithine <=> L-Ornithine. N-Acetylornithine + L-Glutamate <=> L-Ornithine + N-Acetyl-L-glutamate (R02282, EC 2.3.1.35). Catalysed by glutamate N-acetyltransferase / amino-acid N-acetyltransferase: A4U99_11035.

[Arginine biosynthesis, ornithine => arginine (module M00844, complete in this genome)]
1) Carbamoyl phosphate + L-Ornithine => L-Citrulline. Carbamoyl phosphate + L-Ornithine <=> Orthophosphate + L-Citrulline (R01398, EC 2.1.3.3). Catalysed by ornithine carbamoyltransferase: A4U99_11020.
2) L-Citrulline + L-Aspartate => N-(L-Arginino)succinate. ATP + L-Citrulline + L-Aspartate <=> AMP + Diphosphate + N-(L-Arginino)succinate (R01954, EC 6.3.4.5). Catalysed by argininosuccinate synthase: A4U99_11050.
3) N-(L-Arginino)succinate => L-Arginine + Fumarate. N-(L-Arginino)succinate <=> Fumarate + L-Arginine (R01086, EC 4.3.2.1). Catalysed by argininosuccinate lyase: A4U99_11045, A4U99_15595.

[Ornithine-ammonia cycle (module M00978, partly present)]
1) Ammonia => L-Glutamine. ATP + L-Glutamate + Ammonia <=> ADP + Orthophosphate + L-Glutamine (R00253, EC 6.3.1.2). Catalysed by glutamine synthetase: A4U99_10995, A4U99_11155.
2) L-Glutamine => Carbamoyl phosphate. 2 ATP + L-Glutamine + HCO3- + H2O <=> 2 ADP + Orthophosphate + L-Glutamate + Carbamoyl phosphate (R00575, EC 6.3.5.5). Catalysed by carbamoyl-phosphate synthase large subunit: A4U99_07085; carbamoyl-phosphate synthase small subunit: A4U99_07080.
3) Carbamoyl phosphate => L-Citrulline. Reaction R01398 (A4U99_11020), as in step 1 of module M00844.
4) L-Citrulline => N-(L-Arginino)succinate. Reaction R01954 (A4U99_11050), as in step 2 of module M00844.
5) N-(L-Arginino)succinate => L-Arginine. Reaction R01086 (A4U99_11045, A4U99_15595), as in step 3 of module M00844.
6) L-Arginine => CO2 + Ammonia. Reaction R13308. No gene is listed for this step.

[Further reactions]
- L-Arginine => L-Ornithine + Urea. L-Arginine + H2O <=> L-Ornithine + Urea (R00551, EC 3.5.3.1). Catalysed by arginase: A4U99_15135.
- Ammonia <=> Carbamoyl phosphate. ATP + Ammonia + HCO3- <=> ADP + Carbamoyl phosphate + H2O (R00150, EC 2.7.2.2). Catalysed by carbamate kinase: A4U99_14855.
- L-Glutamate <=> Ammonia. L-Glutamate + NADP+ + H2O <=> 2-Oxoglutarate + Ammonia + NADPH + H+ (R00248, EC 1.4.1.4). Catalysed by glutamate dehydrogenase (NADP+): A4U99_05815.
- L-Glutamine => Ammonia. L-Glutamine + H2O <=> L-Glutamate + Ammonia (R00256, EC 6.3.5.5). Catalysed by carbamoyl-phosphate synthase large subunit: A4U99_07085; carbamoyl-phosphate synthase small subunit: A4U99_07080.
- 2-Oxoglutarate => L-Glutamate. L-Aspartate + 2-Oxoglutarate <=> Oxaloacetate + L-Glutamate (R00355, EC 2.6.1.1). Catalysed by aspartate aminotransferase: A4U99_09285.

[Modules complete in this genome]
- Ornithine biosynthesis, glutamate => ornithine (M00028)
- Arginine biosynthesis, ornithine => arginine (M00844)
